Organism: Beta vulgaris
Source: MapMan bin assignment (PLAZA 5.0)

Genes assigned to this bin (4):
EL10Ac7g17594, EL10Ac1g01241, EL10Ac5g10857, EL10Ac3g06063

MapMan bin: Protein translocation > endoplasmic reticulum > co-translational insertion system > SRP (signal recognition particle) complex > component SRP14
Identifier: 23.3.1.1.4
Parent bin: Protein translocation > endoplasmic reticulum > co-translational insertion system > SRP (signal recognition particle) complex
